Pentose and glucuronate interconversion in Micromonospora arborensis

Class: Carbohydrate metabolism. Proteins placed by automatic annotation (unreviewed entries).

Member: glucuronate isomerase (EC 5.3.1.12). Genes: uxaC (C7C45_31415, A0A318NAF4)
  aldehydo-D-galacturonate = keto-D-tagaturonate [RHEA:27702]
  D-glucuronate = D-fructuronate [RHEA:13049]
